Organism: Triticum turgidum
Source: MapMan bin assignment (PLAZA 5.0)

Genes assigned to this bin (7):
TRITD4Av1G258710, TRITD5Av1G200020, TRITD5Bv1G127220, TRITD5Bv1G194900, TRITD6Av1G032380, TRITD6Bv1G045370, TRITD7Av1G003700

MapMan bin: Multi-process regulation > G-protein-dependent signalling > heterotrimeric G-protein complex > component gamma
Identifier: 27.9.2.4
Parent bin: Multi-process regulation > G-protein-dependent signalling > heterotrimeric G-protein complex
